One subsystem of EMBL GEMs Actinomadura mexicana DSM 44485, a genome-scale metabolic model of Actinomadura mexicana DSM 44485: 11 reactions and 11 genes.
The model file names no subsystems; reactions are grouped by the subsystem or pathway that their identifiers have in BiGG, VMH, KEGG or MetaCyc, so a group may be only a fragment of its pathway.

- Glycolaldehyde + H2O + Nicotinamide adenine dinucleotide -> Glycolate + 2 H+ + Nicotinamide adenine dinucleotide - reduced in the cytosol. Glycolaldehyde dehydrogenase (EC 1.2.1.21), encoded by WP_089310410.1 or WP_089311170.1.
- ATP + 2 Amino 4 hydroxy 6 hydroxymethyl 7 8 dihydropteridine -> AMP + H+ + 2 Amino 4 hydroxy 6 hydroxymethyl 7 8 dihydropteridine diphosphate in the cytosol. 2-amino-4-hydroxy-6-hydroxymethyldihydropteridine diphosphokinase, encoded by WP_089316880.1.
- 4-Aminobenzoate + 2 Amino 4 hydroxy 6 hydroxymethyl 7 8 dihydropteridine diphosphate -> Dihydropteroate + Diphosphate in the cytosol. Dihydropteroate synthase (EC 2.5.1.15), encoded by WP_089311256.1.
- 5,10-Methylenetetrahydrofolate + Nicotinamide adenine dinucleotide phosphate <-> 5,10-Methenyltetrahydrofolate + Nicotinamide adenine dinucleotide phosphate - reduced in the cytosol. Methylenetetrahydrofolate dehydrogenase (NADP) (EC 1.5.1.5), encoded by WP_089314840.1.
- H2O + 5,10-Methenyltetrahydrofolate <-> 10-Formyltetrahydrofolate + H+ in the cytosol. Methenyltetrahydrofolate cyclohydrolase (EC 3.5.4.9), encoded by WP_089314840.1.
- 10-Formyltetrahydrofolate + H2O -> Formate + H+ + 5,6,7,8-Tetrahydrofolate in the cytosol. Formyltetrahydrofolate deformylase (EC 3.5.1.10), encoded by WP_089310017.1.
- H2O + 5,10-Methenyltetrahydrofolate -> 5-Formyltetrahydrofolate + H+ in the cytosol. Tetrahydrofolate aminomethyltransferase (EC 2.1.2.10), encoded by WP_089313380.1.
- 5-Formyltetrahydrofolate + H+ -> H2O + 5,10-Methenyltetrahydrofolate in the cytosol. Aminomethyltransferase (EC 2.1.2.10), encoded by WP_089311246.1.
- 5-Formyltetrahydrofolate + ATP -> ADP + 5,10-Methenyltetrahydrofolate + Phosphate in the cytosol. 5 formethyltetrahydrofolate cyclo ligase (EC 6.3.3.2), encoded by WP_089311246.1.
- 5,10-Methylenetetrahydrofolate + Nicotinamide adenine dinucleotide -> 5,10-Methenyltetrahydrofolate + Nicotinamide adenine dinucleotide - reduced in the cytosol. Methylenetetrahydrofolate dehydrogenase  NAD (EC 1.5.1.15), encoded by WP_089313656.1 or WP_089314840.1.
- 2 H+ + 5,10-Methylenetetrahydrofolate + Nicotinamide adenine dinucleotide phosphate - reduced -> 5-Methyltetrahydrofolate + Nicotinamide adenine dinucleotide phosphate in the cytosol. 5 10 methylenetetrahydrofolatereductase  NADPH (EC 1.5.1.20), encoded by WP_089312408.1 or WP_089316115.1.

Subsystem: Folate Metabolism